One subsystem of Shewanella_hanedai_NWS_MAG_00004__testmultiplegenomes_RAST_fbamodel_SEED_model (TheMEMOLab/SalmonMicrobialGenomeAtlas_SMGA), a genome-scale metabolic model of Shewanella hanedai: 13 reactions and 12 genes.
The model file names no subsystems; reactions are grouped by the subsystem or pathway that their identifiers have in BiGG, VMH, KEGG or MetaCyc, so a group may be only a fragment of its pathway.

1. ATP oxaloacetate carboxy lyase transphosphorylatingphosphoenolpyruvate forming, EC 4.1.1.49
   ATP + Oxaloacetate → ADP + CO2 + Phosphoenolpyruvate  (cytosol_0)
   Genes: Shewanella_hanedai_NWS_MAG_00004__testmultiplegenomes.RAST.CDS.811

2. 2 phospho D glycerate hydro lyase phosphoenolpyruvate forming, EC 4.2.1.11
   2-Phospho-D-glycerate ⇌ H2O + Phosphoenolpyruvate  (cytosol_0)
   Genes: Shewanella_hanedai_NWS_MAG_00004__testmultiplegenomes.RAST.CDS.991

3. (S)-Lactate:NAD+ oxidoreductase, EC 1.1.1.27
   NAD + L-Lactate ⇌ NADH + Pyruvate + H+  (cytosol_0)
   Genes: Shewanella_hanedai_NWS_MAG_00004__testmultiplegenomes.RAST.CDS.2401

4. pyruvate thiamin diphosphate acetaldehydetransferase decarboxylating, EC 1.2.4.1, 2.2.1.6, 4.1.1.1
   Pyruvate + TPP + H+ → CO2 + 2-Hydroxyethyl-ThPP  (cytosol_0)
   Genes: (Shewanella_hanedai_NWS_MAG_00004__testmultiplegenomes.RAST.CDS.2581 and Shewanella_hanedai_NWS_MAG_00004__testmultiplegenomes.RAST.CDS.2582) or Shewanella_hanedai_NWS_MAG_00004__testmultiplegenomes.RAST.CDS.2145

5. 2-(alpha-Hydroxyethyl)thiamine diphosphate:lipoamide, EC 1.2.4.1
   Lipoamide + 2-Hydroxyethyl-ThPP → TPP + S-Acetyldihydrolipoamide  (cytosol_0)
   Genes: Shewanella_hanedai_NWS_MAG_00004__testmultiplegenomes.RAST.CDS.2145

6. acetyl-CoA:enzyme N6-(dihydrolipoyl)lysine S-acetyltransferase, EC 2.3.1.12
   CoA + S-Acetyldihydrolipoamide → Acetyl-CoA + Dihydrolipoamide  (cytosol_0)
   Genes: Shewanella_hanedai_NWS_MAG_00004__testmultiplegenomes.RAST.CDS.2146

7. D glyceraldehyde 3 phosphate aldose ketose isomerase, EC 5.3.1.1
   Glyceraldehyde3-phosphate ⇌ Glycerone-phosphate  (cytosol_0)
   Genes: Shewanella_hanedai_NWS_MAG_00004__testmultiplegenomes.RAST.CDS.2631

8. ATP:3-phospho-D-glycerate 1-phosphotransferase, EC 2.7.2.3
   ATP + 3-Phosphoglycerate ⇌ ADP + 1,3-Bisphospho-D-glycerate  (cytosol_0)
   Genes: Shewanella_hanedai_NWS_MAG_00004__testmultiplegenomes.RAST.CDS.1186

9. Ethanol:NAD+ oxidoreductase, EC 1.1.1.1, 1.1.1.71
   NAD + Ethanol ⇌ NADH + H+ + Acetaldehyde  (cytosol_0)
   Genes: Shewanella_hanedai_NWS_MAG_00004__testmultiplegenomes.RAST.CDS.2184

10. Acetaldehyde:NAD+ oxidoreductase, EC 1.2.1.3, 1.2.1.5
   H2O + NAD + Acetaldehyde → NADH + Acetate + 2 H+  (cytosol_0)
   Genes: Shewanella_hanedai_NWS_MAG_00004__testmultiplegenomes.RAST.CDS.1314

11. Acetate:CoA ligase (AMP-forming), EC 6.2.1.1
   ATP + CoA + Acetate → PPi + AMP + Acetyl-CoA + H+  (cytosol_0)
   Genes: Shewanella_hanedai_NWS_MAG_00004__testmultiplegenomes.RAST.CDS.386

12. 2-Phospho-D-glycerate 2,3-phosphomutase, EC 5.4.2.1, 5.4.2.11, 5.4.2.12
   3-Phosphoglycerate → 2-Phospho-D-glycerate  (cytosol_0)
   Genes: unknown gene

13. D-Glyceraldehyde-3-phosphate:NAD+ oxidoreductase(phosphorylating), EC 1.2.1.12, 1.2.1.59
   Glyceraldehyde3-phosphate + NAD + Phosphate → NADH + H+ + 1,3-Bisphospho-D-glycerate  (cytosol_0)
   Genes: unknown gene

Subsystem: Glycolysis / Gluconeogenesis